Lipopolysaccharide Biosynthesis / Recycling in Dickeya dadantii 3937
Subsystem of KBase model GCF_000147055.1, a genome-scale metabolic model of Dickeya dadantii 3937. It holds 10 reactions and 2 genes.
The model file names no subsystems; reactions are grouped by the subsystem or pathway that their identifiers have in BiGG, VMH, KEGG or MetaCyc, so a group may be only a fragment of its pathway.

1. LPS heptose kinase I (LPS core synthesis)
   ATP + heptosyl-heptosyl-kdo2-lipidA => ADP + 4 H+ + phospho-heptosyl-heptosyl-kdo2-lipidA  (cytosol)

2. heptosyltransferase III (LPS core synthesis)
   ADP-L-glycero-D-manno-heptose + phospho-heptosyl-heptosyl-kdo2-lipidA <=> ADP + heptosyl-phospho-heptosyl-heptosyl-kdo2-lipidA  (cytosol)
   Genes: DDA3937_RS20455

3. LPS heptose kinase II (LPS core synthesis)
   ATP + heptosyl-phospho-heptosyl-heptosyl-kdo2-lipidA => ADP + H+ + phospho-heptosyl-phospho-heptosyl-heptosyl-kdo2-lipidA  (cytosol)

4. 3-deoxy-D-manno-octulosonic acid transferase III (LPS core biosynthesis)
   CMP-KDO + phospho-heptosyl-phospho-heptosyl-heptosyl-kdo2-lipidA => CMP + H+ + kdo-phospho-heptosyl-phospho-heptosyl-heptosyl-kdo2-lipidA  (cytosol)

5. rhamnosyltransferase I (LPS core biosynthesis)
   4 H+ + dTDP-rhamnose + kdo-phospho-heptosyl-phospho-heptosyl-heptosyl-kdo2-lipidA => dTDP + inner core oligosaccharide lipid A  (cytosol)

6. glucosyltransferase I (LPS core synthesis)
   UDP-glucose + inner core oligosaccharide lipid A <=> UDP + 4 H+ + glucosyl-inner core oligosaccharide lipid A  (cytosol)
   Genes: DDA3937_RS20460

7. galactosyltransferase I (LPS core synthesis)
   UDP-glucose + glucosyl-inner core oligosaccharide lipid A => UDP + galactosyl-glucosyl-inner core oligosaccharide lipid A  (cytosol)

8. glucosyltransferase II (LPS core synthesis)
   UDP-glucose + galactosyl-glucosyl-inner core oligosaccharide lipid A => UDP + glucosyl-galactosyl-glucosyl-inner core oligosaccharide lipid A  (cytosol)

9. glucosyltransferase III (LPS core synthesis)
   UDP-glucose + glucosyl-galactosyl-glucosyl-inner core oligosaccharide lipid A => UDP + glucosyl-glucosyl-galactosyl-glucosyl-inner core oligosaccharide lipid A  (cytosol)

10. heptosyltransferase IV (LPS core synthesis)
   ADP-L-glycero-D-manno-heptose + glucosyl-glucosyl-galactosyl-glucosyl-inner core oligosaccharide lipid A => ADP + core oligosaccharide lipid A  (cytosol)

Genes: DDA3937_RS20455, DDA3937_RS20460